Glycerol degradation via glycerol kinase pathway in Candidatus Micropelagius thuwalensis

Class: Polyol metabolism. Proteins placed by automatic annotation (unreviewed entries).

Sub-pathway: sn-glycerol 3-phosphate from glycerol
Step 1 of 1: glycerol kinase (EC 2.7.1.30). Genes: glpK (RS24_01057, U2W901)
  glycerol + ATP = sn-glycerol 3-phosphate + ADP + H(+) [RHEA:21644]
